# Cell cycle organisation > DNA replication > elongation > DNA polymerase alpha complex

Organism: Solanum lycopersicum
Source: MapMan bin assignment (PLAZA 5.0)

Cell cycle organisation > DNA replication > elongation > DNA polymerase alpha complex > catalytic component POLA1 (1):
- DNApolalpha (DNA polymerase alpha catalytic subunit)

Cell cycle organisation > DNA replication > elongation > DNA polymerase alpha complex > replication fork tethering component POLA2 (1):
- LOC101259745 (uncharacterized LOC101259745)

Cell cycle organisation > DNA replication > elongation > DNA polymerase alpha complex > primase component POLA3 (1):
- LOC101266715 (probable DNA primase large subunit)

Cell cycle organisation > DNA replication > elongation > DNA polymerase alpha complex > primase component POLA4 (1):
LOC101258292

Identifier: 13.2.3.1
Parent bin: Cell cycle organisation > DNA replication > elongation
Child terms with annotated genes: Cell cycle organisation > DNA replication > elongation > DNA polymerase alpha complex > catalytic component POLA1 (1); Cell cycle organisation > DNA replication > elongation > DNA polymerase alpha complex > replication fork tethering component POLA2 (1); Cell cycle organisation > DNA replication > elongation > DNA polymerase alpha complex > primase component POLA3 (1); Cell cycle organisation > DNA replication > elongation > DNA polymerase alpha complex > primase component POLA4 (1)
